1,2-propanediol degradation in Cohaesibacter celericrescens

Class: Polyol metabolism. Proteins placed by automatic annotation (unreviewed entries).

Member: phosphate propanoyltransferase (EC 2.3.1.222). Genes: C0081_12330 (A0A2N5XQQ3)
  propanoyl-CoA + phosphate = propanoyl phosphate + CoA [RHEA:28046]
